Organism: Comamonas thiooxydans CNB-1, genome GCF_000093145.3 (Betaproteobacteria); 1 of 17 orthologous groups of one pathway present.

- PsaC, Photosystem I reaction center iron-sulfur center subunit VII, PsaC (COG5703): CTCNB1_RS00735 (WP_003069544.1, 109 aa)
Not found in this genome: PsaA (COG5701), PsaB (COG5702), PsaD (COG5704), PsaE (COG5705), PsaF (COG5706), PsaI (COG5707), PsaJ (COG5708), PsaK (COG5709), PsaL (COG5710), PsaM (COG5711), Ycf4 (COG5712), Ycf3 (COG5713), Ycf37 (COG5714), Ycf33 (COG5715), LHCA5 (COG5743), PsaX (COG5745)

Pathway or system: Photosystem I.
